Organism: Maritimibacter alkaliphilus HTCC2654. Proteins placed by automatic annotation (unreviewed entries).

Member: 3-hydroxyisobutyrate dehydrogenase (EC 1.1.1.31). Genes: RB2654_02344 (A3VDC7)
  3-hydroxy-2-methylpropanoate + NAD(+) = 2-methyl-3-oxopropanoate + NADH + H(+) [RHEA:17681]

Pathway: L-valine degradation (amino-acid degradation) in Maritimibacter alkaliphilus HTCC2654.
